Chromatin organisation > post-translational histone modification > histone lysine methylation > class-V histone methyltransferase (Suvar)
Lonicera japonica, MapMan bin assignment (PLAZA 5.0)

Identifier: 12.3.3.6
Parent bin: Chromatin organisation > post-translational histone modification > histone lysine methylation

Genes assigned to this bin (6):
Lj1A1064G34, Lj1C73G4, Lj2A44T78, Lj2C1143T10, Lj3A649G56, Lj7C14G2
